# Cytoskeleton organisation > microtubular network > Kinesin microtubule-based motor protein activities

Organism: Solanum lycopersicum
Source: MapMan bin assignment (PLAZA 5.0)

Cytoskeleton organisation > microtubular network > Kinesin microtubule-based motor protein activities > motor protein (Kinesin-1) (1):
- Solyc01g098670.3

Cytoskeleton organisation > microtubular network > Kinesin microtubule-based motor protein activities > motor protein (Kinesin-12) (6):
- LOC101262096 (kinesin-like protein KIN-12B)
- LOC101264472 (kinesin-like protein KIN-12D)
- LOC101268614 (kinesin-like protein KIN-12B)
- Solyc01g057320.3
- Solyc11g071730.3
- TKR (kinesin related protein)

Cytoskeleton organisation > microtubular network > Kinesin microtubule-based motor protein activities > motor protein (Kinesin-13) (4):
LOC101245362, LOC101260706, Solyc01g066820.4, LOC101260217

Cytoskeleton organisation > microtubular network > Kinesin microtubule-based motor protein activities > motor protein (Kinesin-14) (14):
- Solyc06g069130.4
- Solyc11g010560.3
- LOC101261343 (kinesin-like protein KIN-14F)
- LOC101255070 (kinesin-like protein KIN-14Q)
- Solyc04g016080.2
- LOC101264158 (kinesin-like protein KIN-14I)
- Solyc12g005250.2
- LOC101265093 (kinesin-like protein KIN-14R)
- LOC101268475 (kinesin-like protein KIN-14I)
- LOC101267960 (kinesin-like protein KIN-14E)
- LOC101264370 (kinesin-like protein KIN-14I)
- LOC101260250 (kinesin-like protein KIN-14N)
- LOC101249021 (kinesin-like protein KIN-14U)
- Solyc01g098980.4

Cytoskeleton organisation > microtubular network > Kinesin microtubule-based motor protein activities > motor protein (Kinesin-U) (3):
- LOC101268735 (kinesin-like protein KIN-UC)
- LOC101255832 (kinesin-like protein KIN-UB)
- LOC101258682 (kinesin-like protein KIN-UB)

Cytoskeleton organisation > microtubular network > Kinesin microtubule-based motor protein activities > motor protein (Kinesin-4) (2):
LOC101247910, Solyc04g076310.4

Cytoskeleton organisation > microtubular network > Kinesin microtubule-based motor protein activities > motor protein (Kinesin-5) (6):
- LOC101247848 (kinesin-like protein KIN-5C)
- LOC101255463 (kinesin-like protein KIN-5D)
- LOC101257029 (kinesin-like protein KIN-5C)
- LOC101257270 (kinesin-like protein KIN-5D)
- LOC101268334 (kinesin-like protein KIN-5B)
- Solyc09g007030.3

Cytoskeleton organisation > microtubular network > Kinesin microtubule-based motor protein activities > motor protein (Kinesin-6) (1):
Solyc08g042030.3

Cytoskeleton organisation > microtubular network > Kinesin microtubule-based motor protein activities > motor protein (Kinesin-7) (12):
Solyc03g053080.3, LOC101252983, LOC101264334, LOC101251548, LOC101263097, LOC101252039, LOC101259831, LOC101253748, LOC101264563, LOC101266568, LOC101267251, LOC101259004

Cytoskeleton organisation > microtubular network > Kinesin microtubule-based motor protein activities > motor protein (Kinesin-8) (2):
LOC101245044, LOC101247098

Cytoskeleton organisation > microtubular network > Kinesin microtubule-based motor protein activities > motor protein (Kinesin-10) (4):
LOC101263672 LOC101255427 LOC101256257 LOC101262861

Identifier: 20.1.3
Parent bin: Cytoskeleton organisation > microtubular network
Child terms with annotated genes: Cytoskeleton organisation > microtubular network > Kinesin microtubule-based motor protein activities > motor protein (Kinesin-1) (1); Cytoskeleton organisation > microtubular network > Kinesin microtubule-based motor protein activities > motor protein (Kinesin-12) (6); Cytoskeleton organisation > microtubular network > Kinesin microtubule-based motor protein activities > motor protein (Kinesin-13) (4); Cytoskeleton organisation > microtubular network > Kinesin microtubule-based motor protein activities > motor protein (Kinesin-14) (14); Cytoskeleton organisation > microtubular network > Kinesin microtubule-based motor protein activities > motor protein (Kinesin-U) (3); Cytoskeleton organisation > microtubular network > Kinesin microtubule-based motor protein activities > motor protein (Kinesin-4) (2); Cytoskeleton organisation > microtubular network > Kinesin microtubule-based motor protein activities > motor protein (Kinesin-5) (6); Cytoskeleton organisation > microtubular network > Kinesin microtubule-based motor protein activities > motor protein (Kinesin-6) (1); Cytoskeleton organisation > microtubular network > Kinesin microtubule-based motor protein activities > motor protein (Kinesin-7) (12); Cytoskeleton organisation > microtubular network > Kinesin microtubule-based motor protein activities > motor protein (Kinesin-8) (2); Cytoskeleton organisation > microtubular network > Kinesin microtubule-based motor protein activities > motor protein (Kinesin-10) (4)
